A KEGG organism pathway
Organism: Halobellus limi (Prokaryotes > Archaea > Methanobacteriota > Halobellus)
Projected from a reference pathway through KEGG orthologs, so not all of it need apply to this organism.

Reactions:
- 1-Hydroxymethylnaphthalene => 1-Naphthaldehyde. 1-Hydroxymethylnaphthalene + NAD+ <=> 1-Naphthaldehyde + NADH + H+ (R06917, EC 1.1.1.1). Catalysed by S-(hydroxymethyl)glutathione dehydrogenase / alcohol dehydrogenase: DV707_14035.
- (2-Naphthyl)methanol => 2-Naphthaldehyde. (2-Naphthyl)methanol + NAD+ <=> 2-Naphthaldehyde + NADH + H+ (R06927, EC 1.1.1.1). Catalysed by S-(hydroxymethyl)glutathione dehydrogenase / alcohol dehydrogenase: DV707_14035.

Name of this pathway: Naphthalene degradation - Halobellus limi
KEGG pathway hlm00626
Class: Metabolism > Xenobiotics biodegradation and metabolism
